Pyruvate fermentation in Vibrio brasiliensis LMG 20546

Class: Fermentation. Proteins placed by automatic annotation (unreviewed entries).

Sub-pathway: formate from pyruvate
Step 1 of 1: formate C-acetyltransferase (EC 2.3.1.54). Genes: VIBR0546_15821 (E8LSH5)
  formate + acetyl-CoA = pyruvate + CoA [RHEA:11844]
